Organism: Lotus japonicus
Source: MapMan bin assignment (MapMan store resource 543)

Genes assigned to this bin (1):
- lotjagi1g1v0711400

MapMan bin: Protein biosynthesis > translation elongation > eEF5 poly-P/G elongation factor activity > regulatory eEF5 hypusination > deoxyhypusine hydroxylase
Identifier: 17.4.3.2.2
Parent bin: Protein biosynthesis > translation elongation > eEF5 poly-P/G elongation factor activity > regulatory eEF5 hypusination
